Organism: Brassica oleracea
Source: MapMan bin assignment (PLAZA 5.0)

Genes assigned to this bin (3):
- BolC5t31886H
- BolC2t07566H
- BolC3t13949H

MapMan bin: Protein biosynthesis > ribosome biogenesis > rRNA biosynthesis > post-transcriptional rRNA modification > methylation > rRNA guanosine methyltransferase (RID2/Bud23/WBSCR22)
Identifier: 17.1.1.2.1.4
Parent bin: Protein biosynthesis > ribosome biogenesis > rRNA biosynthesis > post-transcriptional rRNA modification > methylation
